A KEGG organism pathway
Organism: Mesorhizobium maamorense (Prokaryotes > Bacteria > Alphaproteobacteria > Mesorhizobium)
Projected from a reference pathway through KEGG orthologs, so not all of it need apply to this organism.
Only part of this genome's gene assignments is listed here.

Interactions and regulation (reference wiring, genes placed by orthology):
- lpxA activates KDO2-lipid A.

Genes:
- lpxA (ACIU1A_11425): UDP-N-acetylglucosamine acyltransferase [K00677; EC 2.3.1.129]

The pathway described above: Cationic antimicrobial peptide (CAMP) resistance - Mesorhizobium maamorense
KEGG pathway meor01503
Class: Human Diseases > Drug resistance: antimicrobial

Cationic antimicrobial peptides (CAMPs) play an important role in host defense against microbial infection and are key components of the innate immune response. These are found among all classes of life ranging from prokaryotes to humans. In addition to the natural peptides, thousands of synthetic variants have been produced. CAMPs weaken the integrity of the bacterial inner and outer membranes and subsequently kill bacterial cells. On the other hand, bacteria have developed a number of mechanisms against CAMPs. These resistance mechanisms include decreased affinity to CAMPs by substitution of anionic cell surface constituents with cationic molecules; biosynthesis and crosslinking of cell envelope components; external trapping mechanisms that bind or neutralize the CAMPs by direct secretion of proteins, or the release of CAMPs binding molecules from the host cell surface; membrane efflux pumps; and production of peptidases.
